# Pantothenate and CoA biosynthesis - Plantactinospora sp. BB1
KEGG pathway plat00770
Organism: Plantactinospora sp. BB1 (Prokaryotes > Bacteria > Actinomycetota > Plantactinospora)
The steps and any description are KEGG's general ones. This genome's genes are matched to them by orthology.
Class: Metabolism > Metabolism of cofactors and vitamins

## Pantothenate biosynthesis, valine/L-aspartate => pantothenate (module M00119, complete in this genome)
(1) L-Valine <=> 3-Methyl-2-oxobutanoic acid. L-Valine + 2-Oxoglutarate <=> 3-Methyl-2-oxobutanoic acid + L-Glutamate (R01214, EC 2.6.1.42). Catalysed by branched-chain amino acid aminotransferase: C6W10_13505.
(2) 3-Methyl-2-oxobutanoic acid => 2-Dehydropantoate. 5,10-Methylenetetrahydrofolate + 3-Methyl-2-oxobutanoic acid + H2O <=> Tetrahydrofolate + 2-Dehydropantoate (R01226, EC 2.1.2.11). Catalysed by 3-methyl-2-oxobutanoate hydroxymethyltransferase: panB (C6W10_27190).
(3) 2-Dehydropantoate <=> (R)-Pantoate. (R)-Pantoate + NADP+ <=> 2-Dehydropantoate + NADPH + H+ (R02472, EC 1.1.1.169). Catalysed by 2-dehydropantoate 2-reductase: C6W10_05515, C6W10_09865.
(4) New starting compound: L-Aspartate => beta-Alanine. L-Aspartate <=> beta-Alanine + CO2 (R00489, EC 4.1.1.11). Catalysed by aspartate 1-decarboxylase: C6W10_00800, C6W10_07350.
(5) (R)-Pantoate + beta-Alanine => Pantothenate. ATP + (R)-Pantoate + beta-Alanine <=> AMP + Diphosphate + Pantothenate (R02473, EC 6.3.2.1). Catalysed by pantoate--beta-alanine ligase: C6W10_07345.

## Coenzyme A biosynthesis, pantothenate => CoA (module M00120, complete in this genome)
(1) Pantothenate => D-4'-Phosphopantothenate. ATP + Pantothenate <=> ADP + D-4'-Phosphopantothenate (R03018, EC 2.7.1.33). Catalysed by type III pantothenate kinase: C6W10_07370.
(2) D-4'-Phosphopantothenate => (R)-4'-Phosphopantothenoyl-L-cysteine. CTP + D-4'-Phosphopantothenate + L-Cysteine <=> CMP + Diphosphate + (R)-4'-Phosphopantothenoyl-L-cysteine (R04231, EC 6.3.2.5). Catalysed by phosphopantothenoylcysteine decarboxylase / phosphopantothenate---cysteine ligase: coaBC (C6W10_31995).
(3) (R)-4'-Phosphopantothenoyl-L-cysteine => Pantetheine 4'-phosphate. (R)-4'-Phosphopantothenoyl-L-cysteine <=> Pantetheine 4'-phosphate + CO2 (R03269, EC 4.1.1.36). Catalysed by phosphopantothenoylcysteine decarboxylase / phosphopantothenate---cysteine ligase: coaBC.
(4) Pantetheine 4'-phosphate <=> Dephospho-CoA. ATP + Pantetheine 4'-phosphate <=> Diphosphate + Dephospho-CoA (R03035, EC 2.7.7.3). Catalysed by pantetheine-phosphate adenylyltransferase: C6W10_13775.
(5) Dephospho-CoA => CoA. ATP + Dephospho-CoA <=> ADP + CoA (R00130, EC 2.7.1.24). Catalysed by dephospho-CoA kinase: C6W10_36090.

## Further reactions
3-Aminopropanal => beta-Alanine. 3-Aminopropanal + NAD+ + H2O <=> beta-Alanine + NADH + H+ (R00904, EC 1.2.1.3). Catalysed by aldehyde dehydrogenase (NAD+): C6W10_09700, C6W10_21140.
CoA + Apo-[acyl-carrier protein] => Acyl-carrier protein + Adenosine 3',5'-bisphosphate. CoA + Apo-[acyl-carrier protein] <=> Adenosine 3',5'-bisphosphate + Acyl-carrier protein (R01625, EC 2.7.8.7, 2.7.8.-). Catalysed by holo-[acyl-carrier protein] synthase: acpS (C6W10_20220), C6W10_24265; 4'-phosphopantetheinyl transferase: C6W10_02975, C6W10_35995.
Acyl-carrier protein => Pantetheine 4'-phosphate + Apo-[acyl-carrier protein]. Acyl-carrier protein + H2O <=> Pantetheine 4'-phosphate + Apo-[acyl-carrier protein] (R01623, EC 3.1.4.14). Catalysed by [acyl-carrier-protein] phosphodiesterase: C6W10_11945.
Pyruvate => (S)-2-Acetolactate. (S)-2-Acetolactate + CO2 <=> 2 Pyruvate (R00226, EC 2.2.1.6). Catalysed by acetolactate synthase I/II/III large subunit: C6W10_13465; acetolactate synthase I/III small subunit: C6W10_13470.
(S)-2-Acetolactate => (R)-2,3-Dihydroxy-3-methylbutanoate. (R)-2,3-Dihydroxy-3-methylbutanoate + NADP+ <=> (S)-2-Acetolactate + NADPH + H+ (R04439, EC 1.1.1.86). Catalysed by ketol-acid reductoisomerase: C6W10_13475.
(R)-2,3-Dihydroxy-3-methylbutanoate => 3-Methyl-2-oxobutanoic acid. (R)-2,3-Dihydroxy-3-methylbutanoate <=> 3-Methyl-2-oxobutanoic acid + H2O (R04441, EC 4.2.1.9). Catalysed by dihydroxy-acid dehydratase: C6W10_13455.
3-Ureidopropionate => beta-Alanine. 3-Ureidopropionate + H2O <=> beta-Alanine + CO2 + Ammonia (R00905, EC 3.5.1.6). Catalysed by beta-ureidopropionase / N-carbamoyl-L-amino-acid hydrolase: C6W10_12415.
Pantetheine => Pantetheine 4'-phosphate. ATP + Pantetheine <=> ADP + Pantetheine 4'-phosphate (R02971, EC 2.7.1.33). Catalysed by type III pantothenate kinase: C6W10_07370.
N-((R)-Pantothenoyl)-L-cysteine => (R)-4'-Phosphopantothenoyl-L-cysteine. ATP + N-((R)-Pantothenoyl)-L-cysteine <=> ADP + (R)-4'-Phosphopantothenoyl-L-cysteine (R04391, EC 2.7.1.33). Catalysed by type III pantothenate kinase: C6W10_07370.

## Compounds on the reference map, across all species
CoA; Pyruvate; L-Aspartate; Adenosine 3',5'-bisphosphate; L-Cysteine; beta-Alanine; Uracil; 3-Methyl-2-oxobutanoic acid; L-Valine; Acyl-carrier protein; 5,6-Dihydrouracil; (R)-Pantoate; Spermine; Pantetheine; Pantothenate; Dephospho-CoA; 2-Dehydropantoate; (R)-4-Dehydropantoate; (R)-3,3-Dimethylmalate; Pantetheine 4'-phosphate; 3-Ureidopropionate; D-4'-Phosphopantothenate; Apo-[acyl-carrier protein]; N-((R)-Pantothenoyl)-L-cysteine; (R)-2,3-Dihydroxy-3-methylbutanoate; (R)-4'-Phosphopantothenoyl-L-cysteine; 3-Aminopropanal; Pantothenol; (S)-2-Acetolactate; (R)-4-Phosphopantoate

## Modules complete in this genome
Valine/isoleucine biosynthesis, pyruvate => valine / 2-oxobutanoate => isoleucine (M00019)
Pantothenate biosynthesis, valine/L-aspartate => pantothenate (M00119)
Coenzyme A biosynthesis, pantothenate => CoA (M00120)

## Related pathways
Glycolysis / Gluconeogenesis; Pyrimidine metabolism; Alanine, aspartate and glutamate metabolism; Cysteine and methionine metabolism; Arginine and proline metabolism; beta-Alanine metabolism; Propanoate metabolism
